A KEGG organism pathway
Organism: Mesorhizobium loti NZP2037 (Prokaryotes > Bacteria > Alphaproteobacteria > Mesorhizobium)
Derived from the reference map by orthology, which does not show that the pathway is active here.

Genes
A9174_06035: RNA pyrophosphohydrolase [K08311; EC 3.6.1.-]
A9174_23955: ribonuclease [K08300; EC 3.1.26.12]
A9174_23290: phosphopyruvate hydratase [K01689; EC 4.2.1.11]
A9174_00075: polyribonucleotide nucleotidyltransferase [K00962; EC 2.7.7.8]
A9174_23405: RNA helicase [K11927; EC 5.6.2.7]
A9174_21620: ribonuclease R [K12573; EC 3.1.13.1]
A9174_04715: ATP-dependent RNA helicase [K05592; EC 5.6.2.7]
A9174_05945: ATP-dependent DNA helicase RecQ [K03654; EC 5.6.2.4]
A9174_04395: transcription termination factor Rho [K03628]
A9174_19235: MBL fold metallo-hydrolase [K12574; EC 3.1.-.-]
A9174_03500: molecular chaperone DnaK [K04043]
A9174_14615: chaperonin GroL [K04077; EC 5.6.1.7]
A9174_15870: chaperonin GroL [K04077; EC 5.6.1.7]
A9174_26270: chaperonin GroL [K04077; EC 5.6.1.7]
A9174_31275: chaperonin GroL [K04077; EC 5.6.1.7]
A9174_23195: RNA chaperone Hfq [K03666]
A9174_26435: RNA degradosome polyphosphate kinase [K00937; EC 2.7.4.1]
A9174_25465: polyphosphate kinase 2 [K22468; EC 2.7.4.34]
A9174_33405: polyphosphate kinase 2 [K22468; EC 2.7.4.34]
A9174_11335: poly(A) polymerase [K00970; EC 2.7.7.19]

Name of this pathway: RNA degradation - Mesorhizobium loti NZP2037
KEGG pathway mln03018
Class: Genetic Information Processing > Folding, sorting and degradation

The correct processing, quality control and turnover of cellular RNA molecules are critical to many aspects in the expression of genetic information. In eukaryotes, two major pathways of mRNA decay exist and both pathways are initiated by poly(A) shortening of the mRNA. In the 5' to 3' pathway, this is followed by decapping which then permits the 5' to 3' exonucleolytic degradation of transcripts. In the 3' to 5' pathway, the exosome, a large multisubunit complex, plays a key role. The exosome exists in archaeal cells, too. In bacteria, endoribonuclease E, a key enzyme involved in RNA decay and processing, organizes a protein complex called degradosome. RNase E or R interacts with the phosphate-dependent exoribonuclease polynucleotide phosphorylase, DEAD-box helicases, and additional factors in the RNA-degrading complex.
